A KEGG organism pathway
Organism: Bradyrhizobium yuanmingense CB1024 (Prokaryotes > Bacteria > Alphaproteobacteria > Hyphomicrobiales)
Projected from a reference pathway through KEGG orthologs, so not all of it need apply to this organism.
Only part of this genome's gene assignments is listed here.

[Reactions]
Bromoxynil => 3,5-Dibromo-4-hydroxybenzamide. Bromoxynil + H2O <=> 3,5-Dibromo-4-hydroxybenzamide (R07780, EC 4.2.1.84). Catalysed by nitrile hydratase subunit alpha: nthA (N2605_16915); nitrile hydratase subunit beta: nthB (N2605_16910).

The pathway described above: Fluorobenzoate degradation - Bradyrhizobium yuanmingense CB1024
KEGG pathway byu00364
Class: Metabolism > Xenobiotics biodegradation and metabolism
